Organism: Methanobacterium formicicum DSM 3637. Proteins placed by automatic annotation (unreviewed entries).

Sub-pathway: 5-amino-1-(5-phospho-D-ribosyl)imidazole from N(2)-formyl-N(1)-(5-phospho-D-ribosyl)glycinamide
Step 1 of 2: phosphoribosylformylglycinamidine synthase (EC 6.3.5.3). Genes: purS (A994_08136, K2QCE5), purL (A994_01175, K2RVU5)
  N(2)-formyl-N(1)-(5-phospho-beta-D-ribosyl)glycinamide + L-glutamine + ATP + H2O = 2-formamido-N(1)-(5-O-phospho-beta-D-ribosyl)acetamidine + L-glutamate + ADP + phosphate + H(+) [RHEA:17129]
Step 1 of 2: phosphoribosylformylglycinamidine synthase (EC 6.3.5.3); glutaminase (EC 3.5.1.2). Genes: purQ (A994_08131, K2RSD3)
  N(2)-formyl-N(1)-(5-phospho-beta-D-ribosyl)glycinamide + L-glutamine + ATP + H2O = 2-formamido-N(1)-(5-O-phospho-beta-D-ribosyl)acetamidine + L-glutamate + ADP + phosphate + H(+) [RHEA:17129]
  L-glutamine + H2O = L-glutamate + NH4(+) [RHEA:15889]
Step 2 of 2: phosphoribosylformylglycinamidine cyclo-ligase (EC 6.3.3.1). Genes: purM (A994_09161, K2RAJ0)
  2-formamido-N(1)-(5-O-phospho-beta-D-ribosyl)acetamidine + ATP = 5-amino-1-(5-phospho-beta-D-ribosyl)imidazole + ADP + phosphate + H(+) [RHEA:23032]

Sub-pathway: 5-amino-1-(5-phospho-D-ribosyl)imidazole-4-carboxylate from 5-amino-1-(5-phospho-D-ribosyl)imidazole (N5-CAIR route)
Step 2 of 2: 5-(carboxyamino)imidazole ribonucleotide mutase (EC 5.4.99.18). Genes: purE (A994_01005, K2QFG9)
  5-carboxyamino-1-(5-phospho-D-ribosyl)imidazole + H(+) = 5-amino-1-(5-phospho-D-ribosyl)imidazole-4-carboxylate [RHEA:13193]

Sub-pathway: 5-amino-1-(5-phospho-D-ribosyl)imidazole-4-carboxamide from 5-amino-1-(5-phospho-D-ribosyl)imidazole-4-carboxylate
Step 1 of 2: phosphoribosylaminoimidazolesuccinocarboxamide synthase (EC 6.3.2.6). Genes: purC (A994_08141, K2R370)
  5-amino-1-(5-phospho-D-ribosyl)imidazole-4-carboxylate + L-aspartate + ATP = (2S)-2-[5-amino-1-(5-phospho-beta-D-ribosyl)imidazole-4-carboxamido]succinate + ADP + phosphate + 2 H(+) [RHEA:22628]
Step 2 of 2: adenylosuccinate lyase (EC 4.3.2.2). Genes: A994_02185 (K2RWA6)
  (2S)-2-[5-amino-1-(5-phospho-beta-D-ribosyl)imidazole-4-carboxamido]succinate = 5-amino-1-(5-phospho-beta-D-ribosyl)imidazole-4-carboxamide + fumarate [RHEA:23920]
  N(6)-(1,2-dicarboxyethyl)-AMP = fumarate + AMP [RHEA:16853]

Sub-pathway: 5-formamido-1-(5-phospho-D-ribosyl)imidazole-4-carboxamide from 5-amino-1-(5-phospho-D-ribosyl)imidazole-4-carboxamide (formate route)
Step 1 of 1: formate--phosphoribosylaminoimidazolecarboxamide ligase (EC 6.3.4.23). Genes: purP (A994_02210, K2RWB1)
  5-amino-1-(5-phospho-beta-D-ribosyl)imidazole-4-carboxamide + formate + ATP = 5-formamido-1-(5-phospho-D-ribosyl)imidazole-4-carboxamide + ADP + phosphate [RHEA:24836]

Sub-pathway: IMP from 5-formamido-1-(5-phospho-D-ribosyl)imidazole-4-carboxamide
Step 1 of 1: IMP cyclohydrolase (EC 3.5.4.10). Genes: purO (A994_04205, K2R4H3)
  IMP + H2O = 5-formamido-1-(5-phospho-D-ribosyl)imidazole-4-carboxamide [RHEA:18445]

Sub-pathway: N(1)-(5-phospho-D-ribosyl)glycinamide from 5-phospho-alpha-D-ribose 1-diphosphate
Step 1 of 2: amidophosphoribosyltransferase (EC 2.4.2.14). Genes: purF (A994_05000, K2QDY5)
  5-phospho-beta-D-ribosylamine + L-glutamate + diphosphate = 5-phospho-alpha-D-ribose 1-diphosphate + L-glutamine + H2O [RHEA:14905]
Step 2 of 2: phosphoribosylamine--glycine ligase (EC 6.3.4.13). Genes: purD (A994_01665, K2R340)
  5-phospho-beta-D-ribosylamine + glycine + ATP = N(1)-(5-phospho-beta-D-ribosyl)glycinamide + ADP + phosphate + H(+) [RHEA:17453]

Pathway: IMP biosynthesis via de novo pathway (purine metabolism) in Methanobacterium formicicum DSM 3637.
